Organism: Comamonas thiooxydans. Proteins placed by automatic annotation (unreviewed entries).

Sub-pathway: acetoacetate from (S)-3-hydroxy-3-methylglutaryl-CoA
Step 1 of 1: hydroxymethylglutaryl-CoA lyase (EC 4.1.3.4). Genes: P608_10540 (A0A0E3C1S5)
  (3S)-3-hydroxy-3-methylglutaryl-CoA = acetoacetate + acetyl-CoA [RHEA:24404]

Pathway: (S)-3-hydroxy-3-methylglutaryl-CoA degradation (metabolic intermediate metabolism) in Comamonas thiooxydans.
